Organism: Morchella conica CCBAS932. Proteins placed by automatic annotation (unreviewed entries).

Member: glycogen(starch) synthase (EC 2.4.1.11). Genes: P167DRAFT_535877 (A0A3N4KW08)
  [(1->4)-alpha-D-glucosyl](n) + UDP-alpha-D-glucose = [(1->4)-alpha-D-glucosyl](n+1) + UDP + H(+) [RHEA:18549]
Other members. Genes: P167DRAFT_567944 (A0A3N4KGJ3), P167DRAFT_565816 (A0A3N4KLM3), P167DRAFT_533406 (A0A3N4L0F1)

Pathway: glycogen biosynthesis (glycan biosynthesis) in Morchella conica CCBAS932.
